Fatty acid biosynthesis in Rhinopomastus cyanomelas

Class: Lipid metabolism. Proteins placed by automatic annotation (unreviewed entries).

Member: 3-hydroxyacyl-[acyl-carrier-protein] dehydratase (EC 4.2.1.59); 3-oxoacyl-[acyl-carrier-protein] reductase (EC 1.1.1.100); beta-ketoacyl-[acyl-carrier-protein] synthase I (EC 2.3.1.41); [acyl-carrier-protein] S-malonyltransferase (EC 2.3.1.39); enoyl-[acyl-carrier-protein] reductase (NADPH, Re-specific) (EC 1.3.1.39); enoyl-[acyl-carrier-protein] reductase (EC 1.3.1.104); oleoyl-[acyl-carrier-protein] hydrolase (EC 3.1.2.14); [acyl-carrier-protein] S-acetyltransferase (EC 2.3.1.38). Genes: Fasn (RHICYA_R15115, A0A7L1MV37)
  a (3R)-hydroxyacyl-[ACP] = a (2E)-enoyl-[ACP] + H2O [RHEA:13097]
  (3R)-hydroxydecanoyl-[ACP] = (2E)-decenoyl-[ACP] + H2O [RHEA:41860]
  a (3R)-hydroxyacyl-[ACP] + NADP(+) = a 3-oxoacyl-[ACP] + NADPH + H(+) [RHEA:17397]
  a fatty acyl-[ACP] + malonyl-[ACP] + H(+) = a 3-oxoacyl-[ACP] + holo-[ACP] + CO2 [RHEA:22836]
  holo-[ACP] + malonyl-CoA = malonyl-[ACP] + CoA [RHEA:41792]
  dodecanoyl-[ACP] + malonyl-[ACP] + H(+) = 3-oxotetradecanoyl-[ACP] + holo-[ACP] + CO2 [RHEA:41884]
  octanoyl-[ACP] + malonyl-[ACP] + H(+) = 3-oxodecanoyl-[ACP] + holo-[ACP] + CO2 [RHEA:41852]
  hexanoyl-[ACP] + malonyl-[ACP] + H(+) = 3-oxooctanoyl-[ACP] + holo-[ACP] + CO2 [RHEA:41836]
  tetradecanoyl-[ACP] + malonyl-[ACP] + H(+) = 3-oxohexadecanoyl-[ACP] + holo-[ACP] + CO2 [RHEA:41900]
  decanoyl-[ACP] + malonyl-[ACP] + H(+) = 3-oxododecanoyl-[ACP] + holo-[ACP] + CO2 [RHEA:41868]
  butanoyl-[ACP] + malonyl-[ACP] + H(+) = 3-oxohexanoyl-[ACP] + holo-[ACP] + CO2 [RHEA:41820]
  a 2,3-saturated acyl-[ACP] + NADP(+) = a (2E)-enoyl-[ACP] + NADPH + H(+) [RHEA:22564]
  (3R)-hydroxyhexadecanoyl-[ACP] = (2E)-hexadecenoyl-[ACP] + H2O [RHEA:41908]
  (3R)-hydroxyoctanoyl-[ACP] = (2E)-octenoyl-[ACP] + H2O [RHEA:41844]
  3-oxohexadecanoyl-[ACP] + NADPH + H(+) = (3R)-hydroxyhexadecanoyl-[ACP] + NADP(+) [RHEA:41904]
  3-oxohexanoyl-[ACP] + NADPH + H(+) = (3R)-hydroxyhexanoyl-[ACP] + NADP(+) [RHEA:41824]
  hexadecanoyl-[ACP] + malonyl-[ACP] + H(+) = 3-oxooctadecanoyl-[ACP] + holo-[ACP] + CO2 [RHEA:41916]
  (2E)-butenoyl-[ACP] + NADPH + H(+) = butanoyl-[ACP] + NADP(+) [RHEA:41812]
  3-oxobutanoyl-[ACP] + NADPH + H(+) = (3R)-hydroxybutanoyl-[ACP] + NADP(+) [RHEA:41804]
  (3R)-hydroxydodecanoyl-[ACP] = (2E)-dodecenoyl-[ACP] + H2O [RHEA:41876]
  (3R)-hydroxytetradecanoyl-[ACP] = (2E)-tetradecenoyl-[ACP] + H2O [RHEA:41892]
  (3R)-hydroxyhexanoyl-[ACP] = (2E)-hexenoyl-[ACP] + H2O [RHEA:41828]
  3-oxodecanoyl-[ACP] + NADPH + H(+) = (3R)-hydroxydecanoyl-[ACP] + NADP(+) [RHEA:41856]
  3-oxooctanoyl-[ACP] + NADPH + H(+) = (3R)-hydroxyoctanoyl-[ACP] + NADP(+) [RHEA:41840]
  (3R)-hydroxybutanoyl-[ACP] = (2E)-butenoyl-[ACP] + H2O [RHEA:41808]
  (2E)-octenoyl-[ACP] + NADPH + H(+) = octanoyl-[ACP] + NADP(+) [RHEA:41848]
  (3R)-hydroxyoctadecanoyl-[ACP] = (2E)-octadecenoyl-[ACP] + H2O [RHEA:41924]
  (2E)-octadecenoyl-[ACP] + NADPH + H(+) = octadecanoyl-[ACP] + NADP(+) [RHEA:41928]
  acetyl-[ACP] + malonyl-[ACP] + H(+) = 3-oxobutanoyl-[ACP] + holo-[ACP] + CO2 [RHEA:41800]
  3-oxotetradecanoyl-[ACP] + NADPH + H(+) = (3R)-hydroxytetradecanoyl-[ACP] + NADP(+) [RHEA:41888]
  (2E)-decenoyl-[ACP] + NADPH + H(+) = decanoyl-[ACP] + NADP(+) [RHEA:41864]
  (2E)-dodecenoyl-[ACP] + NADPH + H(+) = dodecanoyl-[ACP] + NADP(+) [RHEA:41880]
  (2E)-hexenoyl-[ACP] + NADPH + H(+) = hexanoyl-[ACP] + NADP(+) [RHEA:41832]
  (2E)-hexadecenoyl-[ACP] + NADPH + H(+) = hexadecanoyl-[ACP] + NADP(+) [RHEA:41912]
  3-oxododecanoyl-[ACP] + NADPH + H(+) = (3R)-hydroxydodecanoyl-[ACP] + NADP(+) [RHEA:41872]
  (2E)-tetradecenoyl-[ACP] + NADPH + H(+) = tetradecanoyl-[ACP] + NADP(+) [RHEA:41896]
  tetradecanoyl-[ACP] + H2O = tetradecanoate + holo-[ACP] + H(+) [RHEA:30123]
  3-oxooctadecanoyl-[ACP] + NADPH + H(+) = (3R)-hydroxyoctadecanoyl-[ACP] + NADP(+) [RHEA:41920]
  holo-[ACP] + acetyl-CoA = acetyl-[ACP] + CoA [RHEA:41788]
  hexadecanoyl-[ACP] + H2O = hexadecanoate + holo-[ACP] + H(+) [RHEA:41932]
Member: [acyl-carrier-protein] S-malonyltransferase (EC 2.3.1.39). Genes: Aft91 (RHICYA_R01958, A0A7L1NE25), Mcat (RHICYA_R09549, A0A7L1P0C9)
  holo-[ACP] + malonyl-CoA = malonyl-[ACP] + CoA [RHEA:41792]
Member: very-long-chain (3R)-3-hydroxyacyl-CoA dehydratase (EC 4.2.1.134). Genes: Hacd1 (RHICYA_R06980, A0A7L1NLL3), Hacd2 (RHICYA_R07977, A0A7L1NNB5), Hacd4 (RHICYA_R13344, A0A7L1NWK1), Hacd3 (RHICYA_R06440, A0A7L1NXN7)
  a very-long-chain (3R)-3-hydroxyacyl-CoA = a very-long-chain (2E)-enoyl-CoA + H2O [RHEA:45812]
  (3R)-hydroxyhexadecanoyl-CoA = (2E)-hexadecenoyl-CoA + H2O [RHEA:39159]
